FAD biosynthesis in Sediminibacillus albus

Class: Cofactor biosynthesis. Proteins placed by automatic annotation (unreviewed entries).

Sub-pathway: FAD from FMN
Step 1 of 1: FAD synthase (EC 2.7.7.2); riboflavin kinase (EC 2.7.1.26). Genes: SAMN05216243_0468 (A0A1G8W090), SAMN05216243_1105 (A0A1G8X1Q8)
  FMN + ATP + H(+) = FAD + diphosphate [RHEA:17237]
  riboflavin + ATP = FMN + ADP + H(+) [RHEA:14357]
